Organism: Paramormyrops kingsleyae. Proteins placed by automatic annotation (unreviewed entries).

Member: sphingomyelin phosphodiesterase (EC 3.1.4.12). Genes: ENSPKIG00000015630.1 (A0A3B3T313)
  a sphingomyelin + H2O = phosphocholine + an N-acylsphing-4-enine + H(+) [RHEA:19253]
  an N-(acyl)-sphingosylphosphocholine + H2O = an N-acyl-sphingoid base + phosphocholine + H(+) [RHEA:45300]
  1-O-octadecyl-sn-glycero-3-phosphocholine + H2O = 1-O-octadecyl-sn-glycerol + phosphocholine + H(+) [RHEA:39923]
  a sphingosylphosphocholine + H2O = a sphingoid base + phosphocholine + H(+) [RHEA:45296]
  1-hexadecanoyl-sn-glycero-3-phosphocholine + H2O = 1-hexadecanoyl-sn-glycerol + phosphocholine + H(+) [RHEA:41119]
  N-(hexadecanoyl)-sphing-4-enine-1-phosphocholine + H2O = N-hexadecanoylsphing-4-enine + phosphocholine + H(+) [RHEA:45644]
  N-(tetracosanoyl)-sphing-4-enine-1-phosphocholine + H2O = N-tetracosanoyl-sphing-4-enine + phosphocholine + H(+) [RHEA:45324]
  N-(15Z-tetracosenoyl)sphing-4-enine-1-phosphocholine + H2O = N-(15Z-tetracosenoyl)-sphing-4-enine + phosphocholine + H(+) [RHEA:45320]
Member: sphingomyelin phosphodiesterase (EC 3.1.4.12). Genes: ENSPKIG00000019783.1 (A0A3B3Q7A8)
  a sphingomyelin + H2O = phosphocholine + an N-acylsphing-4-enine + H(+) [RHEA:19253]
  N-(hexadecanoyl)-sphing-4-enine-1-phosphocholine + H2O = N-hexadecanoylsphing-4-enine + phosphocholine + H(+) [RHEA:45644]
Member: ceramidase (EC 3.5.1.23). Genes: ENSPKIG00000023221.1 (A0A3B3QKI5), ACER2 (A0A3B3REX4), ENSPKIG00000005945.1 (A0A3B3RT20), ENSPKIG00000006173.1 (A0A3B3RU02), ACER1 (A0A3B3SZJ8), ENSPKIG00000016625.1 (A0A3B3T7H3)
  an N-acylsphing-4-enine + H2O = sphing-4-enine + a fatty acid [RHEA:20856]
  N-(9Z-octadecenoyl)-sphing-4-enine + H2O = sphing-4-enine + (9Z)-octadecenoate [RHEA:41299]
  an N-acylsphinganine + H2O = sphinganine + a fatty acid [RHEA:33551]
Member. Genes: ENSPKIG00000019794.1 (A0A3B3Q6U0), ENSPKIG00000020347.1 (A0A3B3Q763), ENSPKIG00000024634.1 (A0A3B3QTX8), ENSPKIG00000000529.1 (A0A3B3R4Q3), ENSPKIG00000001257.1 (A0A3B3R6S9), ENSPKIG00000010860.1 (A0A3B3SG29), ENSPKIG00000011374.1 (A0A3B3SJQ3), ENSPKIG00000017601.1 (A0A3B3TEN4)
  sphinganine + octadecanoyl-CoA = N-(octadecanoyl)-sphinganine + CoA + H(+) [RHEA:36547]
Member. Genes: ENSPKIG00000024716.1 (A0A3B3QUC1)
  UDP-alpha-D-xylose + an N-acylsphing-4-enine = a beta-D-xylosyl-(1<->1')-N-acylsphing-4-enine + UDP + H(+) [RHEA:70243]
  N-(9Z-octadecenoyl)-sphing-4-enine + UDP-alpha-D-xylose = beta-D-xylosyl-(1<->1')-N-(9Z-octadecenoyl)-sphing-4-enine + UDP + H(+) [RHEA:70247]
Member. Genes: ENSPKIG00000024716.1 (A0A3B3QUZ4)
  N-(9Z-octadecenoyl)-sphing-4-enine + UDP-alpha-D-xylose = beta-D-xylosyl-(1<->1')-N-(9Z-octadecenoyl)-sphing-4-enine + UDP + H(+) [RHEA:70247]
  UDP-alpha-D-xylose + an N-acylsphing-4-enine = a beta-D-xylosyl-(1<->1')-N-acylsphing-4-enine + UDP + H(+) [RHEA:70243]
Other members. Genes: ENSPKIG00000002293.1 (A0A3B3RAD1), ENSPKIG00000010016.1 (A0A3B3SC52)

Pathway: sphingolipid metabolism (lipid metabolism) in Paramormyrops kingsleyae.
